L-homocysteine biosynthesis in Paracoccus lutimaris

Class: Amino-acid biosynthesis. Proteins placed by automatic annotation (unreviewed entries).

Sub-pathway: L-homocysteine from S-adenosyl-L-homocysteine
Step 1 of 1: adenosylhomocysteinase (EC 3.13.2.1). Genes: ahcY (DFP89_11132, A0A368YTC3)
  S-adenosyl-L-homocysteine + H2O = L-homocysteine + adenosine [RHEA:21708]
